Organism: Eragrostis curvula
Source: MapMan bin assignment (PLAZA 5.0)

Component (1):
EJB05_47579

Component (2):
EJB05_03684, EJB05_12845

MapMan bin: Photosynthesis > photophosphorylation > cyclic electron flow > PGR5-PGRL1 complex
Identifier: 1.1.6.1
Parent bin: Photosynthesis > photophosphorylation > cyclic electron flow
Child terms with annotated genes: Photosynthesis > photophosphorylation > cyclic electron flow > PGR5-PGRL1 complex > component PGR5 (1); Photosynthesis > photophosphorylation > cyclic electron flow > PGR5-PGRL1 complex > component PGRL1 (2)
